Propanoate degradation in Pseudoduganella aquatica

Class: Organic acid metabolism. Proteins placed by automatic annotation (unreviewed entries).

Member: aconitate hydratase (EC 4.2.1.3); 2-methylisocitrate dehydratase (EC 4.2.1.99). Genes: GTP77_05370 (A0A7X4KL66)
  citrate = D-threo-isocitrate [RHEA:10336]
  (2S,3R)-3-hydroxybutane-1,2,3-tricarboxylate = 2-methyl-cis-aconitate + H2O [RHEA:17941]
Member: methylisocitrate lyase (EC 4.1.3.30). Genes: prpB (GTP77_25120, A0A7X4HG50)
  (2S,3R)-3-hydroxybutane-1,2,3-tricarboxylate = pyruvate + succinate [RHEA:16809]
